# Non-homologous end-joining - Streptomyces nigrescens
KEGG pathway snig03450
Organism: Streptomyces nigrescens (Prokaryotes > Bacteria > Actinomycetota > Streptomyces)
Projected from a reference pathway through KEGG orthologs, so not all of it need apply to this organism.
Class: Genetic Information Processing > Replication and repair

## Genes
* HEK616_84080: hypothetical protein [K10979]
* HEK616_22930: hypothetical protein [K10979]
* HEK616_41890: hypothetical protein [K10979]
* HEK616_22950: ATP-dependent DNA ligase [K01971; EC 6.5.1.1]
* HEK616_41880: ATP-dependent DNA ligase [K01971; EC 6.5.1.1]
* HEK616_47990: ATP-dependent DNA ligase [K01971; EC 6.5.1.1]
